A KEGG organism pathway
Organism: Candidatus Electrothrix sp. GW3-4 (Prokaryotes > Bacteria > Thermodesulfobacteriota > Electrothrix)
The steps and any description are KEGG's general ones. This genome's genes are matched to them by orthology.
Only part of this genome's gene assignments is listed here.

## Reactions
* L-Tyrosine <=> 3-(4-Hydroxyphenyl)pyruvate. L-Tyrosine + 2-Oxoglutarate <=> 3-(4-Hydroxyphenyl)pyruvate + L-Glutamate (R00734, EC 2.6.1.9). Catalysed by histidinol-phosphate aminotransferase: hisC (WGN25_16350).

The pathway described above: Tyrosine metabolism - Candidatus Electrothrix sp. GW3-4
KEGG pathway elgw00350
Class: Metabolism > Amino acid metabolism
